Organism: Mariniphaga anaerophila. Proteins placed by automatic annotation (unreviewed entries).

Member: lipid IVA 3-deoxy-D-manno-octulosonic acid transferase (EC 2.4.99.12). Genes: SAMN05444274_105140 (A0A1M5BGD3)
  lipid IVA (E. coli) + CMP-3-deoxy-beta-D-manno-octulosonate = alpha-Kdo-(2->6)-lipid IVA (E. coli) + CMP + H(+) [RHEA:28066]

Pathway: LPS core biosynthesis (bacterial outer membrane biogenesis) in Mariniphaga anaerophila.
